Cellular respiration > oxidative phosphorylation > NADH dehydrogenase complex > non-core modules > beta subcomplex
Calamus simplicifolius, MapMan bin assignment (PLAZA 5.0)

Identifier: 2.4.1.4.2
Parent bin: Cellular respiration > oxidative phosphorylation > NADH dehydrogenase complex > non-core modules
Child terms with annotated genes: Cellular respiration > oxidative phosphorylation > NADH dehydrogenase complex > non-core modules > beta subcomplex > component NDUFB1 (2); Cellular respiration > oxidative phosphorylation > NADH dehydrogenase complex > non-core modules > beta subcomplex > component NDUFB2 (1); Cellular respiration > oxidative phosphorylation > NADH dehydrogenase complex > non-core modules > beta subcomplex > component NDUFB3 (1); Cellular respiration > oxidative phosphorylation > NADH dehydrogenase complex > non-core modules > beta subcomplex > component NDUFB4 (1); Cellular respiration > oxidative phosphorylation > NADH dehydrogenase complex > non-core modules > beta subcomplex > component NDUFB7 (1); Cellular respiration > oxidative phosphorylation > NADH dehydrogenase complex > non-core modules > beta subcomplex > component NDUFB8 (2); Cellular respiration > oxidative phosphorylation > NADH dehydrogenase complex > non-core modules > beta subcomplex > component NDUFB9 (2); Cellular respiration > oxidative phosphorylation > NADH dehydrogenase complex > non-core modules > beta subcomplex > component NDUFB10 (2); Cellular respiration > oxidative phosphorylation > NADH dehydrogenase complex > non-core modules > beta subcomplex > component NDUFB11 (2)

Cellular respiration > oxidative phosphorylation > NADH dehydrogenase complex > non-core modules > beta subcomplex > component NDUFB1 (2):
CALSI_Maker00006414, CALSI_Maker00005923

Cellular respiration > oxidative phosphorylation > NADH dehydrogenase complex > non-core modules > beta subcomplex > component NDUFB2 (1):
CALSI_Maker00000376

Cellular respiration > oxidative phosphorylation > NADH dehydrogenase complex > non-core modules > beta subcomplex > component NDUFB3 (1):
CALSI_Maker00047025

Cellular respiration > oxidative phosphorylation > NADH dehydrogenase complex > non-core modules > beta subcomplex > component NDUFB4 (1):
CALSI_Maker00045131

Cellular respiration > oxidative phosphorylation > NADH dehydrogenase complex > non-core modules > beta subcomplex > component NDUFB7 (1):
CALSI_Maker00015622

Cellular respiration > oxidative phosphorylation > NADH dehydrogenase complex > non-core modules > beta subcomplex > component NDUFB8 (2):
CALSI_Maker00035818 CALSI_Maker00038651

Cellular respiration > oxidative phosphorylation > NADH dehydrogenase complex > non-core modules > beta subcomplex > component NDUFB9 (2):
CALSI_Maker00022761, CALSI_Maker00030374

Cellular respiration > oxidative phosphorylation > NADH dehydrogenase complex > non-core modules > beta subcomplex > component NDUFB10 (2):
CALSI_Maker00033117, CALSI_Maker00042391

Cellular respiration > oxidative phosphorylation > NADH dehydrogenase complex > non-core modules > beta subcomplex > component NDUFB11 (2):
CALSI_Maker00050718, CALSI_Maker00021522
